Ligand: CADM3
Organism: Callithrix jacchus

Receptors in cell-cell communication lists:
CADM1: listed by ConnectomeDB2025; inferred from the human pair; PMID 15741237, 30131958
CADM2: listed by ConnectomeDB2025; inferred from the human pair; PMID 30131958
CADM3: listed by ConnectomeDB2025; inferred from the human pair; PMID 15741237, 30131958
CADM4: listed by ConnectomeDB2025; inferred from the human pair; PMID 30131958, 33889941
NECTIN1: listed by ConnectomeDB2025; inferred from the human pair; PMID 15741237
NECTIN3: listed by ConnectomeDB2025; inferred from the human pair; PMID 15741237